Pentose phosphate pathway in Thermofilum adornatum 1910b

Genome GCF_000446015.1 (Crenarchaeota); 3 of 8 orthologous groups present.

- RpiA, Ribose 5-phosphate isomerase A (COG0120; EC 5.3.1.6): N186_RS02555 (WP_020962214.1, 236 aa)
  aldehydo-D-ribose 5-phosphate = D-ribulose 5-phosphate
- RpiB, Ribose 5-phosphate isomerase B (COG0698; EC 5.3.1.6): N186_RS09035 (WP_020963515.1, 146 aa)
  aldehydo-D-ribose 5-phosphate = D-ribulose 5-phosphate
- TalB, Transaldolase (COG0176; EC 2.2.1.2): N186_RS00300 (WP_020961758.1, 713 aa)
  D-sedoheptulose 7-phosphate + D-glyceraldehyde 3-phosphate = D-erythrose 4-phosphate + beta-D-fructose 6-phosphate
Not found in this genome: Zwf (COG0364), Pgl (COG0363), Gnd (COG0362), Rpe (COG0036), TktA (COG0021)
